Coenzyme metabolism > pyridoxalphosphate biosynthesis > salvage biosynthetic pathway > pyridoxal kinase (SNO1/SOS4)
Setaria viridis, MapMan bin assignment (PLAZA 5.0)

Identifier: 7.7.2.1
Parent bin: Coenzyme metabolism > pyridoxalphosphate biosynthesis > salvage biosynthetic pathway

Genes assigned to this bin (1):
- LOC117848242 (pyridoxal kinase)
